One subsystem of EMBL GEMs Amycolatopsis saalfeldensis DSM 44993, a genome-scale metabolic model of Amycolatopsis saalfeldensis DSM 44993: 9 reactions and 12 genes.
The model file names no subsystems; reactions are grouped by the subsystem or pathway that their identifiers have in BiGG, VMH, KEGG or MetaCyc, so a group may be only a fragment of its pathway.

reaction | equation | compartment | EC | gene rule | PMID
Alanine racemase | L-Alanine ⇌ D-Alanine | cytosol | 5.1.1.1 | WP_091623838.1 | -
D-Amino acid dehydrogenase | D-Alanine + FAD + H2O → FADH2 + Ammonium + Pyruvate | cytosol | 1.4.99.1 | WP_091618007.1 or WP_091618272.1 | -
L-alanine transaminase | 2-Oxoglutarate + L-Alanine ⇌ L-Glutamate + Pyruvate | cytosol | 2.6.1.2 | WP_091626295.1 | -
Aspartate transaminase | 2-Oxoglutarate + L-Aspartate ⇌ L-Glutamate + Oxaloacetate | cytosol | 2.6.1.1 | WP_091618300.1 or WP_091625152.1 or WP_091628964.1 | -
L-asparaginase | L-Asparagine + H2O → L-Aspartate + Ammonium | periplasm | 3.5.1.38 | WP_091623231.1 | -
L-asparaginase | L-Asparagine + H2O → L-Aspartate + Ammonium | cytosol | 3.5.1.38 | WP_091623231.1 | -
Asparagine synthase (glutamine-hydrolysing) | L-Aspartate + ATP + L-Glutamine + H2O → AMP + L-Asparagine + L-Glutamate + H+ + Diphosphate | cytosol | 6.3.5.4 | WP_091618423.1 or WP_091623535.1 or WP_091629391.1 | -
Asparagine synthetase | L-Aspartate + ATP + Ammonium → AMP + L-Asparagine + H+ + Diphosphate | cytosol | 6.3.1.1 | WP_091623231.1 | -
L-aspartate oxidase | L-Aspartate + H2O + O2 → Hydrogen peroxide + Ammonium + Oxaloacetate | cytosol | 1.4.3.2 | WP_091617561.1 | -

Subsystem: Alanine and Aspartate Metabolism